Organism: Actinorugispora endophytica. Proteins placed by automatic annotation (unreviewed entries).

Member: phosphoenolpyruvate guanylyltransferase (EC 2.7.7.105). Genes: fbiD (EV190_103103, A0A4R6V477)
  phosphoenolpyruvate + GTP + H(+) = enolpyruvoyl-2-diphospho-5'-guanosine + diphosphate [RHEA:30519]

Pathway: coenzyme F420 biosynthesis (cofactor biosynthesis) in Actinorugispora endophytica.
